Coenzyme metabolism > iron-sulfur cluster assembly machinery > plastidial SUF system > transfer phase > scaffold protein (NFU1/2/3)
Lotus japonicus, MapMan bin assignment (PLAZA 5.0)

Identifier: 7.11.1.2.2
Parent bin: Coenzyme metabolism > iron-sulfur cluster assembly machinery > plastidial SUF system > transfer phase

Genes assigned to this bin (3):
- Lj1g0022661
- Lj6g0011770
- Lj6g0014097
